Organism: Tripterygium wilfordii
Source: MapMan bin assignment (PLAZA 5.0)

Genes assigned to this bin (1):
- TWI39G0143

MapMan bin: Cell wall organisation > sporopollenin > export > sporopollenin precursor exporter
Identifier: 21.8.2.1
Parent bin: Cell wall organisation > sporopollenin > export
